Nucleotide excision repair - Sulfurovum lithotrophicum
KEGG pathway slh03420
Organism: Sulfurovum lithotrophicum (Prokaryotes > Bacteria > Campylobacterota > Sulfurovum)
The steps and any description are KEGG's general ones. This genome's genes are matched to them by orthology.
Class: Genetic Information Processing > Replication and repair

Nucleotide excision repair (NER) is a mechanism to recognize and repair bulky DNA damage caused by compounds, environmental carcinogens, and exposure to UV-light. In humans hereditary defects in the NER pathway are linked to at least three diseases: xeroderma pigmentosum (XP), Cockayne syndrome (CS), and trichothiodystrophy (TTD). The repair of damaged DNA involves at least 30 polypeptides within two different sub-pathways of NER known as transcription-coupled repair (TCR-NER) and global genome repair (GGR-NER). TCR refers to the expedited repair of lesions located in the actively transcribed strand of genes by RNA polymerase II (RNAP II). In GGR-NER the first step of damage recognition involves XPC-hHR23B complex together with XPE complex (in prokaryotes, uvrAB complex). The following steps of GGR-NER and TCR-NER are similar.

Genes:
  YH65_01980: transcription-repair coupling factor [K03723; EC 5.6.2.4]
  YH65_06585: UvrABC system subunit A [K03701]
  YH65_00895: excinuclease ABC subunit B [K03702]
  YH65_02560: excinuclease ABC subunit C [K03703]
  YH65_05750: ATP-dependent DNA helicase [K03657; EC 5.6.2.4]
  YH65_09255: ATP-dependent DNA helicase [K03657; EC 5.6.2.4]
  YH65_08915: NAD-dependent DNA ligase LigA [K01972; EC 6.5.1.2]
